Glycogen biosynthesis in Sphingobacterium spiritivorum ATCC 33861

Class: Glycan biosynthesis. Proteins placed by automatic annotation (unreviewed entries).

Member: starch synthase (EC 2.4.1.21). Genes: glgA (HMPREF0766_10031, D7VGB2)
  [(1->4)-alpha-D-glucosyl](n) + ADP-alpha-D-glucose = [(1->4)-alpha-D-glucosyl](n+1) + ADP + H(+) [RHEA:18189]
Other members. Genes: glgB (HMPREF0766_10030, D7VGB1)
